Butanoate metabolism in Desulfotomaculum thermocisternum DSM 10259
Subsystem of EMBL GEMs Desulfotomaculum thermocisternum DSM 10259, a genome-scale metabolic model of Desulfotomaculum thermocisternum DSM 10259. It holds 3 reactions and 2 genes.
The model file names no subsystems; reactions are grouped by the subsystem or pathway that their identifiers have in BiGG, VMH, KEGG or MetaCyc, so a group may be only a fragment of its pathway.

reaction | equation | compartment | EC | gene rule | PMID
BUTKr: Butyrate kinase | ATP + Butyrate (n-C4:0) → ADP + Butanoyl phosphate | cytosol | 2.7.2.7 | WP_034634573.1 | -
PBUTT: Phosphate butyryltransferase | Butanoyl-CoA + Phosphate ⇌ CoA + Butanoyl phosphate | cytosol | 2.3.1.19 | - | -
HCO3E: HCO3 equilibration reaction | CO2 + H2O ⇌ H+ + Bicarbonate | cytosol | 4.2.1.1 | WP_027357172.1 (can also be spontaneous) | -